Organism: Vibrio renipiscarius. Proteins placed by automatic annotation (unreviewed entries).

Sub-pathway: isocitrate from oxaloacetate
Step 1 of 2: citrate synthase (unknown stereospecificity) (EC 2.3.3.16); citrate (Si)-synthase (EC 2.3.3.1). Genes: gltA (OJ16_12690, A0A0C2K4P2)
  oxaloacetate + acetyl-CoA + H2O = citrate + CoA + H(+) [RHEA:16845]
Step 1 of 2: citrate synthase (unknown stereospecificity) (EC 2.3.3.16); citrate (Si)-synthase (EC 2.3.3.1); 2-methylcitrate synthase (EC 2.3.3.5). Genes: OJ16_16380 (A0A0C2NPJ4)
  oxaloacetate + acetyl-CoA + H2O = citrate + CoA + H(+) [RHEA:16845]
  propanoyl-CoA + oxaloacetate + H2O = (2S,3S)-2-methylcitrate + CoA + H(+) [RHEA:23780]
Step 2 of 2: aconitate hydratase (EC 4.2.1.3); 2-methylisocitrate dehydratase (EC 4.2.1.99). Genes: OJ16_11630 (A0A0C2JHP0)
  citrate = D-threo-isocitrate [RHEA:10336]
  (2S,3R)-3-hydroxybutane-1,2,3-tricarboxylate = 2-methyl-cis-aconitate + H2O [RHEA:17941]

Sub-pathway: succinate from succinyl-CoA (ligase route)
Step 1 of 1: succinate--CoA ligase (ADP-forming) (EC 6.2.1.5); succinate--CoA ligase (GDP-forming) (EC 6.2.1.4). Genes: sucD (OJ16_12650, A0A0C2NBF0), sucC (OJ16_12655, A0A0C2NS10)
  succinate + ATP + CoA = succinyl-CoA + ADP + phosphate [RHEA:17661]
  GTP + succinate + CoA = succinyl-CoA + GDP + phosphate [RHEA:22120]

Sub-pathway: fumarate from succinate (eukaryal route)
Step 1 of 1: succinate dehydrogenase (EC 1.3.5.1). Genes: sdhA (OJ16_12675, A0A0C2NB26)
  a quinone + succinate = fumarate + a quinol [RHEA:40523]

Not placed at a step:
Other members. Genes: sdhD (OJ16_12680, A0A0C2NBF3)

Pathway: tricarboxylic acid cycle (carbohydrate metabolism) in Vibrio renipiscarius.
